Arginine biosynthesis in Modestobacter marinus BC501

Genome GCF_000306785.1 (Actinomycetota); 10 of 12 orthologous groups present.

- ArgJ, Glutamate N-acetyltransferase (ornithine transacetylase) (COG1364; EC 2.3.1.1;EC 2.3.1.35): MODMU_RS15315 (WP_014741214.1, 383 aa)
  L-glutamate + acetyl-CoA = N-acetyl-L-glutamate + CoA + H(+); N(2)-acetyl-L-ornithine + L-glutamate = N-acetyl-L-glutamate + L-ornithine
- ArgB, N-acetylglutamate kinase (COG0548; EC 2.7.2.8): MODMU_RS15310 (WP_014741213.1, 330 aa)
  N-acetyl-L-glutamate + ATP = N-acetyl-L-glutamyl 5-phosphate + ADP
- ArgC, N-acetyl-gamma-glutamylphosphate reductase (COG0002; EC 1.2.1.38): MODMU_RS15320 (WP_014741215.1, 346 aa)
  N-acetyl-L-glutamate 5-semialdehyde + phosphate + NADP(+) = N-acetyl-L-glutamyl 5-phosphate + NADPH + H(+)
- ArgD, Acetylornithine aminotransferase (COG4992; EC 2.6.1.11;EC 2.6.1.17): MODMU_RS15305 (WP_014741212.1, 394 aa)
  N(2)-acetyl-L-ornithine + 2-oxoglutarate = N-acetyl-L-glutamate 5-semialdehyde + L-glutamate; N-succinyl-(2S,6S)-2,6-diaminopimelate + 2-oxoglutarate = (S)-2-succinylamino-6-oxoheptanedioate + L-glutamate
- ArgE, Acetylornithine deacetylase (COG0624; EC 3.5.1.16): MODMU_RS05520 (WP_014739203.1, 373 aa), MODMU_RS12325 (WP_014740588.1, 442 aa), MODMU_RS13335 (WP_231851842.1, 455 aa), MODMU_RS13730 (WP_014740880.1, 404 aa), MODMU_RS18990 (WP_014741992.1, 449 aa), MODMU_RS21940 (WP_014742582.1, 473 aa), MODMU_RS22670 (WP_014742730.1, 423 aa), MODMU_RS24140 (WP_166503597.1, 452 aa), MODMU_RS25660 (WP_014743344.1, 462 aa), MODMU_RS26210 (WP_014743457.1, 357 aa), MODMU_RS29050 (WP_014740248.1, 824 aa)
  N(2)-acetyl-L-ornithine + H2O = L-ornithine + acetate
- CarA, Carbamoylphosphate synthase small subunit (COG0505; EC 6.3.5.5): MODMU_RS15815 (WP_014741319.1, 386 aa)
  hydrogencarbonate + L-glutamine + 2 ATP + H2O = carbamoyl phosphate + L-glutamate + 2 ADP + phosphate + 2 H(+)
- CarB, Carbamoylphosphate synthase large subunit (COG0458; EC 6.3.5.5): MODMU_RS15810 (WP_014741318.1, 1106 aa)
  hydrogencarbonate + L-glutamine + 2 ATP + H2O = carbamoyl phosphate + L-glutamate + 2 ADP + phosphate + 2 H(+)
- ArgF, Ornithine carbamoyltransferase (COG0078; EC 2.1.3.3): MODMU_RS15300 (WP_014741211.1, 315 aa)
  carbamoyl phosphate + L-ornithine = L-citrulline + phosphate + H(+)
- ArgG, Argininosuccinate synthase (COG0137; EC 6.3.4.5): MODMU_RS12425 (WP_014740608.1, 482 aa)
  L-citrulline + L-aspartate + ATP = 2-(N(omega)-L-arginino)succinate + AMP + diphosphate + H(+)
- ArgH, Argininosuccinate lyase (COG0165; EC 4.3.2.1): MODMU_RS15290 (WP_014741209.1, 480 aa)
  2-(N(omega)-L-arginino)succinate = fumarate + L-arginine
Not found in this genome: ArgA (COG1246), ArgD (COG0160)
